Isoleucine, leucine, valine biosynthesis in Caldinitratiruptor microaerophilus JCM 16183

Genome GCF_025999835.1 (Clostridia); 10 of 11 orthologous groups present.

- IlvA, Threonine deaminase (COG1171; EC 4.3.1.19): caldi_RS15300 (WP_264842619.1, 414 aa)
- IlvB, Acetolactate synthase large subunit (COG0028; EC 2.2.1.6): caldi_RS00145 (WP_264843057.1, 598 aa), caldi_RS01455 (WP_264843313.1, 85 aa), caldi_RS02685 (WP_264843574.1, 557 aa), caldi_RS03010 (WP_264843635.1, 531 aa), caldi_RS06345 (WP_264844746.1, 546 aa)
- IlvH, Acetolactate synthase small subunit (COG0440; EC 2.2.1.6): caldi_RS00115 (WP_264843052.1, 179 aa)
- IlvC, Ketol-acid reductoisomerase (COG0059; EC 1.1.1.86): caldi_RS00120 (WP_264843053.1, 337 aa)
- IlvD, Dihydroxyacid dehydratase (COG0129; EC 4.2.1.9): caldi_RS00140 (WP_264843056.1, 556 aa), caldi_RS06275 (WP_264844251.1, 724 aa)
- LeuA, Isopropylmalate synthase (COG0119; EC 2.3.3.13): caldi_RS00125 (WP_264843054.1, 529 aa), caldi_RS00485 (WP_264843120.1, 305 aa), caldi_RS02785 (WP_264843593.1, 315 aa), caldi_RS13695 (WP_264842312.1, 538 aa)
- LeuC, 3-isopropylmalate dehydratase large subunit (COG0065; EC 4.2.1.33): caldi_RS00130 (WP_264843055.1, 427 aa)
- LeuD, 3-isopropylmalate dehydratase small subunit (COG0066; EC 4.2.1.33): caldi_RS00135 (WP_264844699.1, 170 aa)
- IlvE, Branched-chain amino acid aminotransferase (COG0115; EC 2.6.1.42): caldi_RS07515 (WP_264844480.1, 268 aa), caldi_RS11480 (WP_264841899.1, 279 aa), caldi_RS16570 (WP_264842850.1, 323 aa)
- AspB, Alanine aminotransferase (COG0436; EC 2.6.1.2): caldi_RS00270 (WP_264843080.1, 390 aa), caldi_RS00880 (WP_264843194.1, 397 aa), caldi_RS08600 (WP_264844670.1, 392 aa), caldi_RS08640 (WP_319951814.1, 396 aa), caldi_RS10140 (WP_264841650.1, 392 aa), caldi_RS12055 (WP_264842002.1, 396 aa)
Not found in this genome: TyrB (COG1448)
